A KEGG organism pathway
Organism: Phaseolus vulgaris (common bean) (Eukaryotes > Plants > Eudicots > Pea family)
The steps and any description are KEGG's general ones. This genome's genes are matched to them by orthology.

## Interactions and regulation (reference wiring, genes placed by orthology)
* Key: -> activation, -| inhibition, => induced expression, =| repressed expression, --- binding, -+- dissociation, ..> indirect effect, -/- lost interaction, ... state change.
* NFS1 -> 137834990 [TST]
* 137834990 [TST] -> CNX5
* ROL5 -> 137814040 [CTU2]
* NFS1 -> CNX5
* 137818291 [URM1] -> CNX5
* 137831027 [MOCS2B] --- CNX5; CNX7

## Genes
* NFS1 (137810013): cysteine desulfurase, mitochondrial [K04487; EC 2.8.1.7]
* 137834990: thiosulfate/3-mercaptopyruvate sulfurtransferase 1, mitochondrial-like isoform X1 [K01011; EC 2.8.1.1, 2.8.1.2]
* 137818291: ubiquitin-related modifier 1 homolog 2 [K12161]
* CNX5 (137823997): adenylyltransferase and sulfurtransferase MOCS3 [K11996; EC 2.7.7.80, 2.8.1.11]
* ROL5 (137822860): cytoplasmic tRNA 2-thiolation protein 1 [K14168; EC 2.7.7.-]
* 137814040: cytoplasmic tRNA 2-thiolation protein 2 [K14169]
* CNX7 (137817771): molybdopterin synthase sulfur carrier subunit [K21232]
* 137831027: molybdopterin synthase catalytic subunit [K03635; EC 2.8.1.12]
* CNX2 (137834920): GTP 3',8-cyclase, mitochondrial isoform X1 [K03639; EC 4.1.99.22]
* 137834924: GTP 3',8-cyclase, mitochondrial-like [K03639; EC 4.1.99.22]
* CNX3 (137828637): cyclic pyranopterin monophosphate synthase, mitochondrial [K03637; EC 4.6.1.17]

Name of this pathway: Sulfur relay system - Phaseolus vulgaris (common bean)
KEGG pathway pvu04122
Class: Genetic Information Processing > Folding, sorting and degradation

Ubiquitin and ubiquitin-like proteins (Ubls) are signalling messengers that control many cellular functions, such as cell proliferation, apoptosis, and DNA repair. It is suggested that Ub-protein modification evolved from prokaryotic sulfurtransfer systems. Molybdenum cofactor (Moco) and thiamin are sulfur-containing cofactors whose biosynthesis includes a key sulfur transfer step that uses unique sulfur carrier proteins, MoaD and ThiS. Ubiquitin, MoaD, and ThiS are all structurally related proteins whose C-termini are activated through adenylation by homologous E1-like enzymes. s2T biosynthesis may share similar chemistry with Moco and thiamin synthesis. In Saccharomyces cerevisiae, Urm1 and Uba4 function as part of a ubl protein conjugation system, though they have sequence homology to bacterial sulfur-transfer enzymes and the ability to function in sulfur transfer.
